Amino acid metabolism > biosynthesis > aspartate family > aspartate-derived amino acids > isoleucine > acetolactate synthase complex > catalytic subunit
Citrus clementina, MapMan bin assignment (PLAZA 5.0)

Identifier: 4.1.2.2.8.3.1
Parent bin: Amino acid metabolism > biosynthesis > aspartate family > aspartate-derived amino acids > isoleucine > acetolactate synthase complex

Genes assigned to this bin (2):
- LOC18032084 (acetolactate synthase, chloroplastic)
- LOC18044386 (acetolactate synthase 3, chloroplastic)
